Protoporphyrin-IX biosynthesis in Prototheca wickerhamii

Class: Porphyrin-containing compound metabolism. Proteins placed by automatic annotation (unreviewed entries).

Sub-pathway: coproporphyrinogen-III from 5-aminolevulinate
Step 1 of 4: porphobilinogen synthase (EC 4.2.1.24). Genes: Q5IWW1
  2 5-aminolevulinate = porphobilinogen + 2 H2O + H(+) [RHEA:24064]
